Organism: Oligella urethralis FDAARGOS 329, genome GCF_002984485.1 (Betaproteobacteria); 2 of 6 orthologous groups of one pathway present.

- GdhA, Glutamate dehydrogenase (COG0334; EC 1.4.1.2;EC 1.4.1.4): CEQ07_RS04470 (WP_070470265.1, 432 aa), CEQ07_RS07900 (WP_018026991.1, 450 aa)
  L-glutamate + NAD(+) + H2O = 2-oxoglutarate + NH4(+) + NADH + H(+); L-glutamate + NADP(+) + H2O = 2-oxoglutarate + NH4(+) + NADPH + H(+)
- GlnA, Glutamine synthetase (COG0174; EC 6.3.1.2): CEQ07_RS05570 (WP_018026071.1, 467 aa)
  L-glutamate + NH4(+) + ATP = L-glutamine + ADP + phosphate + H(+)
Not found in this genome: GltB1 (COG0067), GltB2 (COG0069), GltB3 (COG0070), GltD (COG0493)

Pathway or system: Glutamine biosynthesis.
